One subsystem of Path2Models BMID000000141823, a genome-scale metabolic model of Uncinocarpus reesii (strain UAMH 1704): 5 reactions and 5 genes.
The model assigns no subsystems; reactions are grouped by the KEGG pathway of their KEGG reaction, so a group may be only a fragment of its pathway. Arrows are two-way because the pipeline did not curate directions.

- H(+) + NADH(2-) + trans-3-Chloroallyl aldehyde <=> 3-chloroprop-2-en-1-ol + NAD(+) in the intracellular. trans-3-Chloro-2-propene-1-ol:NAD+ oxidoreductase (EC 1.1.1.1), encoded by UREG_00297 or UREG_02928 or UREG_04323.
- H(+) + NADH(2-) + cis-3-Chloroallyl aldehyde <=> cis-3-chloroprop-2-en-1-ol + NAD(+) in the intracellular. cis-3-chloro-2-propene-1-ol:NAD+ oxidoreductase (EC 1.1.1.1), encoded by UREG_00297 or UREG_02928 or UREG_04323.
- 2 H(+) + NADH(2-) + chloroacetate <=> chloroacetaldehyde + H2O + NAD(+) in the intracellular. Chloroacetaldehyde:NAD+ oxidoreductase (EC 1.2.1.-, 1.2.1.3), encoded by UREG_04597 or UREG_04722.
- H2O + trans-3-Chloroallyl aldehyde <=> 2 H(+) + 3-chloroacrylate in the intracellular. R05237 (EC 1.2.1.3), encoded by UREG_04597 or UREG_04722.
- H2O + cis-3-Chloroallyl aldehyde <=> 2 H(+) + cis-3-Chloroacrylic acid in the intracellular. R05238 (EC 1.2.1.3), encoded by UREG_04597 or UREG_04722.

Genes: UREG_00297, UREG_02928, UREG_04323, UREG_04597, UREG_04722

Subsystem: Chloroalkane and chloroalkene degradation